Target: Mgst1
Organism: Mus musculus (translated from human by orthology)
Evidence: text mining, prediction, high-throughput screens or automatic expansion of pathway diagrams; not curated as such by hand
Identifier: Q91VS7
Protein name: Microsomal glutathione S-transferase 1

Text-mined or predicted regulation:
Nfe2l2 (Nuclear factor erythroid 2-related factor 2) induces transcription of Mgst1 [ExTRI; PMID 16243960]
Sp1 induces transcription of Mgst1 [ExTRI; PMID 12818425]
Transcription factors without a cited paper, each regulates transcription of Mgst1: Cebpa [ARACNe-GTEx, PAZAR, DoRothEA confidence D]; Ctcf, Foxa1, Gata3, Hnf4a, Stat1, Tfap2c [PAZAR, DoRothEA confidence D]; E2f1 [JASPAR, PAZAR, DoRothEA confidence C]; Onecut1 [ReMap, DoRothEA confidence D]